Gluconeogenesis in Enterococcus asini ATCC 700915

Class: Carbohydrate biosynthesis. Proteins placed by automatic annotation (unreviewed entries).

Member: fructose-bisphosphatase (EC 3.1.3.11). Genes: fbp (UAS_00409, R2S583)
  beta-D-fructose 1,6-bisphosphate + H2O = beta-D-fructose 6-phosphate + phosphate [RHEA:11064]
Member: glucose-6-phosphate isomerase (EC 5.3.1.9). Genes: pgi (UAS_00551, R2PYF4)
  alpha-D-glucose 6-phosphate = beta-D-fructose 6-phosphate [RHEA:11816]
Member: triose-phosphate isomerase (EC 5.3.1.1). Genes: tpiA (UAS_00504, R2Q2H9)
  D-glyceraldehyde 3-phosphate = dihydroxyacetone phosphate [RHEA:18585]
Member: phosphoenolpyruvate carboxykinase (ATP) (EC 4.1.1.49). Genes: UAS_01991 (R2RNQ8)
  oxaloacetate + ATP = phosphoenolpyruvate + ADP + CO2 [RHEA:18617]
Member: L-serine ammonia-lyase (EC 4.3.1.17). Genes: UAS_00317 (R2SR58)
  L-serine = pyruvate + NH4(+) [RHEA:19169]
